Organism: Oryza sativa Japonica Group
Source: MapMan bin assignment (MapMan store resource 541)

Component POP1 (1):
- LOC4351115 (ribonucleases P/MRP protein subunit POP1)

Component RPP30/POP2 (3):
- LOC4351650 (protein GAMETOPHYTE DEFECTIVE 1)
- LOC4349529 (uncharacterized LOC4349529)
- LOC9271052 (uncharacterized LOC9271052)

Component RPP38/POP3 (1):
- LOC4344032 (uncharacterized LOC4344032)

Component RPP29/POP4 (1):
LOC4339079

Component RPP14/POP5 (2):
LOC4338260, LOC4335406

Component RPP25/POP6 or RPP20/POP7 (3):
LOC4347736, LOC4349880, LOC9269193

Component RPP21 (2):
- LOC4326867 (uncharacterized LOC4326867)
- LOC4327796 (uncharacterized LOC4327796)

MapMan bin: RNA processing > RNA modification > RNA 5'-end processing > RNA-dependent RNase P complex
Identifier: 16.2.1.2
Parent bin: RNA processing > RNA modification > RNA 5'-end processing
Child terms with annotated genes: RNA processing > RNA modification > RNA 5'-end processing > RNA-dependent RNase P complex > component POP1 (1); RNA processing > RNA modification > RNA 5'-end processing > RNA-dependent RNase P complex > component RPP30/POP2 (3); RNA processing > RNA modification > RNA 5'-end processing > RNA-dependent RNase P complex > component RPP38/POP3 (1); RNA processing > RNA modification > RNA 5'-end processing > RNA-dependent RNase P complex > component RPP29/POP4 (1); RNA processing > RNA modification > RNA 5'-end processing > RNA-dependent RNase P complex > component RPP14/POP5 (2); RNA processing > RNA modification > RNA 5'-end processing > RNA-dependent RNase P complex > component RPP25/POP6 or RPP20/POP7 (3); RNA processing > RNA modification > RNA 5'-end processing > RNA-dependent RNase P complex > component RPP21 (2)
